Pathway: Starch and sucrose metabolism - Streptococcus anginosus SA1
KEGG pathway sans00500
Organism: Streptococcus anginosus SA1 (Prokaryotes > Bacteria > Bacilli > Streptococcus)
The steps and any description are KEGG's general ones. This genome's genes are matched to them by orthology.
Class: Metabolism > Carbohydrate metabolism

Glycogen biosynthesis, glucose-1P => glycogen/starch (module M00854, complete in this genome):
1. D-Glucose 1-phosphate => UDP-glucose. UTP + D-Glucose 1-phosphate <=> Diphosphate + UDP-glucose (R00289, EC 2.7.7.9). Catalysed by UTP--glucose-1-phosphate uridylyltransferase: DK43_01390.
2. UDP-glucose => Amylose. Reaction R00292. No gene is listed for this step.
3. From the substrate of step 1: D-Glucose 1-phosphate => ADP-glucose. ATP + D-Glucose 1-phosphate <=> Diphosphate + ADP-glucose (R00948, EC 2.7.7.27). Catalysed by glucose-1-phosphate adenylyltransferase: DK43_07025, glgC (DK43_07030).
4. ADP-glucose => Amylose. ADP-glucose + Amylose <=> ADP + Amylose (R02421, EC 2.4.1.21). Catalysed by starch synthase: DK43_07020.
5. Amylose <=> Starch (R02110, EC 2.4.1.18). Catalysed by 1,4-alpha-glucan branching enzyme: DK43_07035.

Glycogen degradation, glycogen => glucose-6P (module M00855, complete in this genome):
1. Starch => D-Glucose 1-phosphate. Starch + Orthophosphate <=> Amylose + D-Glucose 1-phosphate (R02111, EC 2.4.1.1). Catalysed by glycogen phosphorylase: DK43_00530, DK43_07015; 4-alpha-glucanotransferase: DK43_00525; pullulanase: DK43_00495, DK43_05810.
2. D-Glucose 1-phosphate <=> D-Glucose 6-phosphate (R08639, EC 5.4.2.2). Catalysed by phosphoglucomutase: DK43_04230, DK43_04605.

Further reactions:
D-Glucose => D-Glucose 6-phosphate. ATP + D-Glucose <=> ADP + D-Glucose 6-phosphate (R00299, EC 2.7.1.2). Catalysed by glucokinase: DK43_05065.
D-Glucose 6-phosphate <=> D-Fructose 6-phosphate (R00771, EC 5.3.1.9). Catalysed by glucose-6-phosphate isomerase: pgi (DK43_01220).
alpha,alpha'-Trehalose 6-phosphate => D-Glucose + D-Glucose 6-phosphate. H2O + alpha,alpha'-Trehalose 6-phosphate <=> D-Glucose + D-Glucose 6-phosphate (R00837, EC 3.2.1.93). Catalysed by trehalose-6-phosphate hydrolase: DK43_07900.
alpha,alpha-Trehalose => alpha,alpha'-Trehalose 6-phosphate. alpha,alpha-Trehalose + Protein N(pi)-phospho-L-histidine <=> alpha,alpha'-Trehalose 6-phosphate + Protein histidine (R02780, EC 2.7.1.201). Catalysed by trehalose PTS system EIIBC or EIIBCA component: DK43_07905.
Cellobiose => 6-Phospho-beta-D-glucosyl-(1,4)-D-glucose. Protein N(pi)-phospho-L-histidine + Cellobiose <=> Protein histidine + 6-Phospho-beta-D-glucosyl-(1,4)-D-glucose (R11172, EC 2.7.1.205). Catalysed by cellobiose PTS system EIIA component: DK43_01520, celC (DK43_02270), DK43_03460, celC (DK43_07305); cellobiose PTS system EIIB component: DK43_01515, celB (DK43_02265), DK43_03465, celB (DK43_07315); cellobiose PTS system EIIC component: DK43_01505, DK43_02280, DK43_03470, DK43_05040, celD (DK43_07295).
6-Phospho-beta-D-glucosyl-(1,4)-D-glucose => D-Glucose 6-phosphate + D-Glucose. 6-Phospho-beta-D-glucosyl-(1,4)-D-glucose + H2O <=> D-Glucose + D-Glucose 6-phosphate (R00839, EC 3.2.1.86). Catalysed by 6-phospho-beta-glucosidase: DK43_01555, DK43_01605, DK43_02275, DK43_07330.
Starch <=> Dextrin + Maltose (R02112, EC 3.2.1.1). Catalysed by alpha-amylase: DK43_05160.
Maltose => Maltose 6'-phosphate. Protein N(pi)-phospho-L-histidine + Maltose <=> Protein histidine + Maltose 6'-phosphate (R04111, EC 2.7.1.208). Catalysed by maltose PTS system EIICB or EIICBA component: DK43_02705.
Maltose 6'-phosphate => Maltose. Maltose 6'-phosphate + H2O <=> Maltose + Orthophosphate (R10486, EC 3.1.3.90). Catalysed by maltose 6'-phosphate phosphatase: DK43_02710.
Maltose => D-Glucose + Amylose. Amylose + n D-Glucose <=> n Maltose (R05196, EC 2.4.1.25). Catalysed by 4-alpha-glucanotransferase: DK43_00525.
Maltodextrin => Maltose. Maltodextrin + H2O <=> Maltose (R11262, EC 3.2.1.1). Catalysed by alpha-amylase: DK43_05160.
Sucrose => D-Glucose + D-Fructose. Sucrose + H2O <=> D-Fructose + D-Glucose (R00801, EC 3.2.1.26). Catalysed by beta-fructofuranosidase: DK43_02230.
D-Fructose => D-Fructose 6-phosphate. ATP + D-Fructose <=> ADP + D-Fructose 6-phosphate (R00760, EC 2.7.1.4). Catalysed by fructokinase: DK43_02240.
Sucrose => Sucrose 6-phosphate. Sucrose + Protein N(pi)-phospho-L-histidine <=> Sucrose 6-phosphate + Protein histidine (R00811, EC 2.7.1.211). Catalysed by sucrose PTS system EIIBCA or EIIBC component: DK43_02235.
Sucrose 6-phosphate => D-Fructose + D-Glucose 6-phosphate. Sucrose 6-phosphate + H2O <=> D-Fructose + D-Glucose 6-phosphate (R03921, EC 3.2.1.26). Catalysed by beta-fructofuranosidase: DK43_02230.

Compounds on the reference map, across all species:
UDP-glucose; D-Glucose; D-Fructose 6-phosphate; Sucrose; D-Glucose 6-phosphate; D-Fructose; D-Glucose 1-phosphate; Cellobiose; Maltose; Isomaltose; Starch; Dextran; GDP-glucose; ADP-glucose; CDP-glucose; beta-D-Glucose 1-phosphate; alpha,alpha'-Trehalose 6-phosphate; Amylose; Dextrin; Cellulose; beta-D-Glucoside; 1,3-beta-D-Glucan; Cyclomaltodextrin; alpha,alpha-Trehalose; alpha-D-Glucose 1,6-bisphosphate; Levanbiose; Cellodextrin; Maltodextrin; Sucrose 6'-phosphate; Maltose 6'-phosphate; (2,1-beta-D-Fructosyl)n; 6-Phospho-beta-D-glucosyl-(1,4)-D-glucose; 3-Ketosucrose; Levan; 1-alpha-D-[(1->4)-alpha-D-Glucosyl](n-1)-alpha-D-glucopyranoside; Sucrose 6-phosphate; alpha-Maltose 1-phosphate

Modules complete in this genome:
Glycogen degradation, glycogen => glucose-6P (M00855)
Glycogen biosynthesis, glucose-1P => glycogen/starch (M00854)

Related pathways:
Glycolysis / Gluconeogenesis; Amino sugar and nucleotide sugar metabolism
